UMP biosynthesis via de novo pathway in Duncaniella muris

Class: Pyrimidine metabolism. Proteins placed by automatic annotation (unreviewed entries).

Sub-pathway: (S)-dihydroorotate from bicarbonate
Step 1 of 3: carbamoyl-phosphate synthase (glutamine-hydrolyzing) (EC 6.3.5.5); glutaminase (EC 3.5.1.2). Genes: carA (C5O23_07385, A0A2V1IPJ7)
  hydrogencarbonate + L-glutamine + 2 ATP + H2O = carbamoyl phosphate + L-glutamate + 2 ADP + phosphate + 2 H(+) [RHEA:18633]
  L-glutamine + H2O = L-glutamate + NH4(+) [RHEA:15889]
Step 2 of 3: aspartate carbamoyltransferase (EC 2.1.3.2). Genes: pyrB (C5O23_02255, A0A2V1IT81)
  carbamoyl phosphate + L-aspartate = N-carbamoyl-L-aspartate + phosphate + H(+) [RHEA:20013]

Sub-pathway: UMP from orotate
Step 1 of 2: orotate phosphoribosyltransferase (EC 2.4.2.10). Genes: pyrE (C5O23_01465, A0A2V1IMY0)
  orotidine 5'-phosphate + diphosphate = orotate + 5-phospho-alpha-D-ribose 1-diphosphate [RHEA:10380]
Step 2 of 2: orotidine-5'-phosphate decarboxylase (EC 4.1.1.23). Genes: pyrF (C5O23_11095, A0A2V1INF1)
  orotidine 5'-phosphate + H(+) = UMP + CO2 [RHEA:11596]

Not placed at a step:
Member. Genes: pyrD (C5O23_05205, A0A2V1IPB3)
  (S)-dihydroorotate + A = orotate + AH2 [RHEA:18073]
